Lipopolysaccharide biosynthesis in unclassified Sutterellaceae (metagenomic species pangenome msp_1152)
Subsystem of Gut microbiome atlas model msp_1152, a genome-scale metabolic model of unclassified Sutterellaceae (metagenomic species pangenome msp_1152). It holds 15 reactions.
The model file names no subsystems; reactions are grouped by the subsystem or pathway that their identifiers have in BiGG, VMH, KEGG or MetaCyc, so a group may be only a fragment of its pathway.

1. 3-Deoxy-D-manno-octulosonate-8-phosphate 8-phosphohydrolase (rxn02404), EC 3.1.3.45
   H2O + 3-Deoxy-D-manno-octulosonate8-phosphate => Phosphate + H+ + KDO  (cytosol)

2. CTP:3-deoxy-D-manno-octulosonate cytidylyltransferase (rxn02405), EC 2.7.7.38
   CTP + KDO => PPi + CMP-KDO  (cytosol)

3. 3-deoxy-D-manno-octulosonic acid transferase (rxn03182), EC 2.-.-.-
   CMP-KDO + Lipid IV(A) <=> CMP + KDO-lipid IV(A)  (cytosol)

4. 3-deoxy-D-manno-octulosonic acid transferase (rxn03439), EC 2.-.-.-
   CMP-KDO + KDO-lipid IV(A) <=> CMP + kdo2-lipid iva  (cytosol)

5. Endotoxin Synthesis (lauroyl transferase) (rxn06865), EC 2.3.1.-
   kdo2-lipid iva + Dodecanoyl-ACP => Lauroyl-KDO2-lipid IV(A) + ACP  (cytosol)

6. ATP:2,3,2',3'-tetrakis(3-hydroxytetradecanoyl)-D-glucosaminyl-beta- (rxn03181), EC 2.7.1.130
   ATP + Lipid A disaccharide => ADP + Lipid IV(A)  (cytosol)

7. sedoheptulose 7-phosphate isomerase (rxn03917), EC 5.-.-.-
   Sedoheptulose7-phosphate <=> D-Glycero-D-manno-heptose7-phosphate  (cytosol)

8. D-glycero-D-manno-heptose 7-phosphate kinase (rxn03918), EC 2.7.-.-, 2.7.1.-
   ATP + D-Glycero-D-manno-heptose7-phosphate => ADP + D-Glycero-D-manno-heptose1-7-bisphosphate  (cytosol)

9. D-glycero-D-manno-heptose 1,7-bisphosphate phosphatase (rxn03919), EC 3.1.-.-
   H2O + D-Glycero-D-manno-heptose1-7-bisphosphate => Phosphate + H+ + D-Glycero-D-manno-heptose1-phosphate  (cytosol)

10. D-glycero-D-manno-hepose 1-phosphate adenyltransferase (rxn03916), EC 2.7.-.-, 2.7.7.-
   ATP + D-Glycero-D-manno-heptose1-phosphate <=> PPi + ADP-D-glycero-D-manno-heptose  (cytosol)

11. ADP-D-glycero-D-manno-heptose 6-epimerase (rxn03511), EC 5.1.3.20
   ADP-D-glycero-D-manno-heptose <=> ADP-L-glycero-D-manno-heptose  (cytosol)

12. (R)-3-Hydroxytetradecanoly-[acyl-carrier-protein]:UDP-N-acetyl- (rxn06729), EC 2.3.1.129
   UDP-N-acetylglucosamine + HMA => UDP-3-O-(beta-hydroxymyristoyl)-N-acetylglucosamine + ACP  (cytosol)

13. UDP-3-O-acetylglucosamine deacetylase (rxn03146), EC 3.5.1.-
   H2O + UDP-3-O-(beta-hydroxymyristoyl)-N-acetylglucosamine => Acetate + UDP-3-O-(beta-hydroxymyristoyl)-D-glucosamine  (cytosol)

14. UDP-3-O-(3-hydroxymyristoyl)glucosamine acyltransferase (rxn06723), EC 2.3.1.-
   UDP-3-O-(beta-hydroxymyristoyl)-D-glucosamine + HMA => H+ + UDP-2,3-bis(3-hydroxytetradecanoyl)glucosamine + ACP  (cytosol)

15. UDP-2,3-bis(3-hydroxytetradecanoyl)glucosamine diphosphatase (rxn03130), EC 3.6.1.-
   H2O + UDP-2,3-bis(3-hydroxytetradecanoyl)glucosamine => UMP + Lipid X  (cytosol)